Organism: Sequoiadendron giganteum
Source: MapMan bin assignment (PLAZA 5.0)

Genes assigned to this bin (5):
SEGI_34911, SEGI_05450, SEGI_22846, SEGI_24001, SEGI_25421

MapMan bin: Solute transport > carrier-mediated transport > VIT family > iron cation transporter (VTL)
Identifier: 24.2.12.3
Parent bin: Solute transport > carrier-mediated transport > VIT family
